One subsystem of EMBL GEMs Bacillus daliensis CGMCC 1 10369, a genome-scale metabolic model of Bacillus daliensis CGMCC 1 10369: 4 reactions and 4 genes.
The model file names no subsystems; reactions are grouped by the subsystem or pathway that their identifiers have in BiGG, VMH, KEGG or MetaCyc, so a group may be only a fragment of its pathway.

reaction | equation | compartment | EC | gene rule | PMID
DCMP deaminase | DCMP + H+ + H2O ⇌ DUMP + Ammonium | cytosol | 3.5.4.12 | WP_090840878.1 | -
Pyrimidine-nucleoside phosphorylase (cytosine) | Cytosine + Alpha-D-Ribose 1-phosphate → Cytidine + Phosphate | cytosol | 2.4.2.2 | WP_090840583.1 | -
ITP:cytidine 5'-phosphotransferase | Cytidine + ITP → CMP + H+ + IDP | cytosol | 2.7.1.48 | WP_090840941.1 | -
Uridine kinase (ITP:Uridine) | ITP + Uridine → H+ + IDP + UMP | cytosol | 2.7.1.48 | WP_090840941.1 or WP_090841738.1 | -

Genes: WP_090840878.1, WP_090840941.1, WP_090840583.1, WP_090841738.1

Subsystem: Pyrimidine metabolism